# Non-homologous end-joining - Solanum lycopersicum (tomato)
KEGG pathway sly03450
Organism: Solanum lycopersicum (tomato) (Eukaryotes > Plants > Eudicots > Nightshade family)
Derived from the reference map by orthology, which does not show that the pathway is active here.
Class: Genetic Information Processing > Replication and repair

Nonhomologous end joining (NHEJ) eliminates DNA double-strand breaks (DSBs) by direct ligation. NHEJ involves binding of the KU heterodimer to double-stranded DNA ends, recruitment of DNA-PKcs (MRX complex in yeast), processing of ends, and recruitment of the DNA ligase IV (LIG4)-XRCC4 complex, which brings about ligation. A recent study shows that bacteria accomplish NHEJ using just two proteins (Ku and DNA ligase), whereas eukaryotes require many factors. NHEJ repairs DSBs at all stages of the cell cycle, bringing about the ligation of two DNA DSBs without the need for sequence homology, and so is error-prone.

[Genes]
- 101260670: ATP-dependent DNA helicase 2 subunit KU70 [K10884]
- 101253129: ATP-dependent DNA helicase 2 subunit KU80 [K10885]
- 101264323: DNA polymerase lambda [K03512; EC 2.7.7.7, 4.2.99.-]
- 101266429: DNA ligase 4 isoform X1 [K10777; EC 6.5.1.1]
- 101252591: DNA repair protein XRCC4 isoform X1 [K10886]
- 101256382: DNA repair protein RAD50 isoform X1 [K10866; EC 3.6.-.-]
- 101264663: double-strand break repair protein MRE11 isoform X1 [K10865]
- 101268807: flap endonuclease 1 isoform X2 [K04799; EC 3.1.-.-]
